palmitate biosynthesis II (bacteria and plants)

Organism: Manihot esculenta
Source: CassavaCyc enzyme list, placed on PMN pathways by enzyme name (computationally predicted pathway/genome database)

Identifier: PWY-5971
Synonyms: palmitate biosynthesis II (bacteria and plant cytoplasm)
Pathway class: Palmitate Biosynthesis
Part of: superpathway of fatty acid biosynthesis II (plant)
Linked pathways: an acetoacetyl-[acp] -> fatty acid biosynthesis initiation I; an octanoyl-[acp] -> lipoate biosynthesis and incorporation I; a (2E)-dec-2-enoyl-[acp] -> (5Z)-dodecenoate biosynthesis I; a (3R)-3-hydroxytetradecanoyl-[acp] -> lipid IVA biosynthesis
Evidence in the reference record: experimental

Summary (from the reference record of this pathway):
Palmitate is one of the most common saturated fatty acids found in animals and plants. It was discovered by Edmond Frémy in 1840 in saponified palm oil, of which it is a major component, and was named "palmitique". Palmitate is synthesized by stepwise condensation of C2 units to a growing acyl chain. Each elongation cycle results in the addition of two carbons to the acyl chain, and consists of four separate reactions. The first step is the condensation of a C2 unit with the nascent [acp]-bound acyl, forming a beta-ketoacyl-[acp] and CO2. This step is followed by reduction to a (3R)-3-hydroxyacyl-[acp], dehydration to a trans-delta2-enoyl-acyl-[acp], and a final reduction to form the elongated fatty acid-[acp]. This chain of event repeats itself several times, until the final product, palmitoyl-[acp], is formed. In plants, condensing enzyme KASI catalyzes the elongation cycle from C4 to C16 carbon length, and uses malonyl-ACP as the donor of C2 units. On the other hand, animals and lower eukaryotes such as yeast use malonyl-CoA as the C2 donor. Palmitoyl-[acp] is further extended to stearoyl-[acp] (see stearate biosynthesis II (bacteria and plants)) by condensing enzyme KASII. Additional specific condensing enzymes are required for further chain elongation to synthesize very long chain fatty acids (see very long chain fatty acid biosynthesis I).

Reactions in order:
1. an acetoacetyl-[acp] + NADPH + H+ => a (3R)-3-hydroxybutanoyl-[acp] + NADP+ (EC 1.1.1.100; RXN-9514)
   no enzyme is linked to this step in the database
2. a (3R)-3-hydroxybutanoyl-[acp] => H2O + a (2E)-but-2-enoyl-[acp] (EC 4.2.1.59; 4.2.1.58-RXN)
   no enzyme is linked to this step in the database
3. a (2E)-but-2-enoyl-[acp] + NADH + H+ => a butanoyl-[acp] + NAD+ (EC 1.3.1.9; RXN-9657)
   no enzyme is linked to this step in the database
4. a butanoyl-[acp] + a malonyl-[acp] + H+ => a 3-oxohexanoyl-[acp] + CO2 + a soluble [acyl-carrier protein] (EC 2.3.1.179, 2.3.1.41; RXN-9516)
   no enzyme is linked to this step in the database
5. a 3-oxohexanoyl-[acp] + NADPH + H+ => a (3R)-3-hydroxyhexanoyl-[acp] + NADP+ (EC 1.1.1.100; RXN-9518)
   no enzyme is linked to this step in the database
6. a (3R)-3-hydroxyhexanoyl-[acp] => a (2E)-hex-2-enoyl-[acp] + H2O (EC 4.2.1.59; RXN-9520)
   no enzyme is linked to this step in the database
7. a (2E)-hex-2-enoyl-[acp] + NADH + H+ => a hexanoyl-[acp] + NAD+ (EC 1.3.1.9; RXN-9658)
   no enzyme is linked to this step in the database
8. a hexanoyl-[acp] + a malonyl-[acp] + H+ => a 3-oxooctanoyl-[acp] + CO2 + a soluble [acyl-carrier protein] (EC 2.3.1.179, 2.3.1.41; RXN-9523)
   no enzyme is linked to this step in the database
9. a 3-oxooctanoyl-[acp] + NADPH + H+ => a (3R)-3-hydroxyoctanoyl-[acp] + NADP+ (EC 1.1.1.100; RXN-9524)
   no enzyme is linked to this step in the database
10. a (3R)-3-hydroxyoctanoyl-[acp] => a (2E)-oct-2-enoyl-[acp] + H2O (EC 4.2.1.59; 4.2.1.59-RXN)
   no enzyme is linked to this step in the database
11. a (2E)-oct-2-enoyl-[acp] + NADH + H+ => an octanoyl-[acp] + NAD+ (EC 1.3.1.9; RXN-9659)
   no enzyme is linked to this step in the database
12. an octanoyl-[acp] + a malonyl-[acp] + H+ => a 3-oxodecanoyl-[acp] + CO2 + a soluble [acyl-carrier protein] (EC 2.3.1.179, 2.3.1.41; RXN-9527)
   no enzyme is linked to this step in the database
13. a 3-oxodecanoyl-[acp] + NADPH + H+ => a (3R)-3-hydroxydecanoyl-[acp] + NADP+ (EC 1.1.1.100; RXN-9528)
   no enzyme is linked to this step in the database
14. a (3R)-3-hydroxydecanoyl-[acp] => a (2E)-dec-2-enoyl-[acp] + H2O (EC 4.2.1.59; RXN-9655)
   no enzyme is linked to this step in the database
15. a (2E)-dec-2-enoyl-[acp] + NADH + H+ => a decanoyl-[acp] + NAD+ (EC 1.3.1.9; RXN-9660)
   no enzyme is linked to this step in the database
16. a decanoyl-[acp] + a malonyl-[acp] + H+ => a 3-oxododecanoyl-[acp] + CO2 + a soluble [acyl-carrier protein] (EC 2.3.1.179, 2.3.1.41; RXN-9531)
   no enzyme is linked to this step in the database
17. a 3-oxododecanoyl-[acp] + NADPH + H+ => a (3R)-3-hydroxydodecanoyl-[acp] + NADP+ (EC 1.1.1.100; RXN-9532)
   no enzyme is linked to this step in the database
18. a (3R)-3-hydroxydodecanoyl-[acp] => a (2E)-dodec-2-enoyl-[acp] + H2O (EC 4.2.1.59; RXN-9533)
   no enzyme is linked to this step in the database
19. a (2E)-dodec-2-enoyl-[acp] + NADH + H+ => a dodecanoyl-[acp] + NAD+ (EC 1.3.1.9; RXN-9661)
   no enzyme is linked to this step in the database
20. a dodecanoyl-[acp] + a malonyl-[acp] + H+ => a 3-oxotetradecanoyl-[acp] + CO2 + a soluble [acyl-carrier protein] (EC 2.3.1.41, 2.3.1.179; RXN-9535)
   no enzyme is linked to this step in the database
21. a 3-oxotetradecanoyl-[acp] + NADPH + H+ => a (3R)-3-hydroxytetradecanoyl-[acp] + NADP+ (EC 1.1.1.100; RXN-9536)
   no enzyme is linked to this step in the database
22. a (3R)-3-hydroxytetradecanoyl-[acp] => a (2E)-tetradec-2-enoyl-[acp] + H2O (EC 4.2.1.59; RXN-9537)
   no enzyme is linked to this step in the database
23. a (2E)-tetradec-2-enoyl-[acp] + NADH + H+ => a myristoyl-[acp] + NAD+ (EC 1.3.1.9; RXN-9662)
   no enzyme is linked to this step in the database
24. a myristoyl-[acp] + a malonyl-[acp] + H+ => a 3-oxohexadecanoyl-[acp] + CO2 + a soluble [acyl-carrier protein] (EC 2.3.1.179, 2.3.1.41; RXN-9539)
   no enzyme is linked to this step in the database
25. a 3-oxohexadecanoyl-[acp] + NADPH + H+ => a (3R)-3-hydroxyhexadecanoyl-[acp] + NADP+ (EC 1.1.1.100; RXN-9540)
   no enzyme is linked to this step in the database
26. a (3R)-3-hydroxyhexadecanoyl-[acp] => H2O + a (2E)-hexadec-2-enoyl-[acp] (EC 4.2.1.59; 4.2.1.61-RXN)
   no enzyme is linked to this step in the database
27. a (2E)-hexadec-2-enoyl-[acp] + NADH + H+ => a palmitoyl-[acp] + NAD+ (EC 1.3.1.9; RXN-9663)
   no enzyme is linked to this step in the database
28. a palmitoyl-[acp] + H2O => palmitate + a soluble [acyl-carrier protein] + H+ (EC 3.1.2.14; RXN-9549)
   no enzyme is linked to this step in the database
29. palmitate + coenzyme A + ATP => palmitoyl-CoA + diphosphate + AMP (EC 6.2.1.3; RXN-9623)
   enzyme: palmitate-CoA ligase, encoded by Manes.05G012700, Manes.02G162800, Manes.03G180700, Manes.13G060600, Manes.17G097400, Manes.01G049330, Manes.02G010300, Manes.01G230600, Manes.15G026900, Manes.18G077648, Manes.09G167400
30. a dodecanoyl-[acp] + H2O => a soluble [acyl-carrier protein] + laurate + H+ (EC 3.1.2.21; 3.1.2.21-RXN)
   no enzyme is linked to this step in the database
   follows step 19
31. laurate + coenzyme A + ATP => lauroyl-CoA + diphosphate + AMP (EC 6.2.1.2, 6.2.1.3; RXN-16393)
   no enzyme is linked to this step in the database

Genes (11): Manes.05G012700, Manes.02G162800, Manes.03G180700, Manes.13G060600, Manes.17G097400, Manes.01G049330, Manes.02G010300, Manes.01G230600, Manes.15G026900, Manes.18G077648, Manes.09G167400
